MapMan bin: Lipid metabolism > glycerolipid biosynthesis > triacylglycerol > phospholipid:diacylglycerol acyltransferase activities
Species: Chara braunii
Database: MapMan bin assignment (PLAZA 5.0)
Identifier: 5.2.3.2
Parent bin: Lipid metabolism > glycerolipid biosynthesis > triacylglycerol
Child terms with annotated genes: Lipid metabolism > glycerolipid biosynthesis > triacylglycerol > phospholipid:diacylglycerol acyltransferase activities > phospholipid:diacylglycerol acyltransferase (PDAT) (1)

Lipid metabolism > glycerolipid biosynthesis > triacylglycerol > phospholipid:diacylglycerol acyltransferase activities > phospholipid:diacylglycerol acyltransferase (PDAT) (1):
CBR_g32524
